# Protein biosynthesis > organelle machinery > mitochondrial ribosome biogenesis > large ribosomal subunit proteome > component bL36m

Organism: Beta vulgaris subsp. vulgaris
Source: MapMan bin assignment (MapMan store resource 534)

Genes assigned to this bin (1):
- bv8_194360_pngp

Identifier: 17.6.1.2.30
Parent bin: Protein biosynthesis > organelle machinery > mitochondrial ribosome biogenesis > large ribosomal subunit proteome
